Molybdopterin biosynthesis in Salicibibacter kimchii NKC1-1

Genome GCF_003336365.1 (Bacilli); 11 of 12 orthologous groups present.

- ModA, ABC-type molybdate transport system, periplasmic component (COG0725): DT065_RS13665 (WP_114374322.1, 268 aa)
- ModB, ABC-type molybdate transport system, permease component (COG4149): DT065_RS13660 (WP_114374320.1, 216 aa)
- MoaA, GTP 3',8-cyclase MoaA (COG2896; EC 4.1.99.22): DT065_RS13615 (WP_114374304.1, 337 aa)
  GTP + AH2 + S-adenosyl-L-methionine = (8S)-3',8-cyclo-7,8-dihydroguanosine 5'-triphosphate + 5'-deoxyadenosine + L-methionine + A + H(+)
- MoaC, Molybdenum cofactor biosynthesis enzyme MoaC (COG0315; EC 4.6.1.17): DT065_RS13600 (WP_114374298.1, 163 aa)
  (8S)-3',8-cyclo-7,8-dihydroguanosine 5'-triphosphate = cyclic pyranopterin phosphate + diphosphate
- MoaE, Molybdopterin synthase catalytic subunit MoaE (COG0314; EC 2.8.1.12): DT065_RS13635 (WP_114374312.1, 151 aa)
  2 [molybdopterin-synthase sulfur-carrier protein]-C-terminal-Gly-aminoethanethioate + cyclic pyranopterin phosphate + H2O = molybdopterin + 2 [molybdopterin-synthase sulfur-carrier protein]-C-terminal Gly-Gly + 2 H(+)
- MoaD, Molybdopterin synthase sulfur carrier subunit MoaD (COG1977; EC 2.8.1.12): DT065_RS13640 (WP_114374314.1, 77 aa)
  2 [molybdopterin-synthase sulfur-carrier protein]-C-terminal-Gly-aminoethanethioate + cyclic pyranopterin phosphate + H2O = molybdopterin + 2 [molybdopterin-synthase sulfur-carrier protein]-C-terminal Gly-Gly + 2 H(+)
- MobA, Molybdopterin-guanine dinucleotide biosynthesis protein A (COG0746; EC 2.7.7.77): DT065_RS13605 (WP_114374300.1, 192 aa)
  Mo-molybdopterin + GTP + H(+) = Mo-molybdopterin guanine dinucleotide + diphosphate
- MobB, Molybdopterin-guanine dinucleotide biosynthesis adapter protein (COG1763): DT065_RS13630 (WP_114374310.1, 176 aa)
- ThiF, Molybdopterin biosynthesis adenylyltransferase (COG0476; EC 2.7.7.80): DT065_RS09380 (WP_114372777.1, 342 aa), DT065_RS13620 (WP_114374306.1, 337 aa)
  [molybdopterin-synthase sulfur-carrier protein]-C-terminal Gly-Gly + ATP + H(+) = [molybdopterin-synthase sulfur-carrier protein]-C-terminal Gly-Gly-AMP + diphosphate
- MoeA, Molybdopterin Mo-transferase (COG0303; EC 2.10.1.1): DT065_RS13625 (WP_114374308.1, 427 aa)
  adenylyl-molybdopterin + molybdate = Mo-molybdopterin + AMP + H(+)
- MoaB, Molybdopterin adenylyltransferase MoaB/MogA (COG0521; EC 2.7.7.75): DT065_RS13610 (WP_114374302.1, 163 aa)
  molybdopterin + ATP + H(+) = adenylyl-molybdopterin + diphosphate
Not found in this genome: ModC (COG4148)
